NAD Metabolism in Thiocapsa marina 5811
Subsystem of EMBL GEMs Thiocapsa marina 5811, a genome-scale metabolic model of Thiocapsa marina 5811. It holds 6 reactions and 6 genes.
The model file names no subsystems; reactions are grouped by the subsystem or pathway that their identifiers have in BiGG, VMH, KEGG or MetaCyc, so a group may be only a fragment of its pathway.

1. Nicotinate-mononucleotide adenylyltransferase, EC 6.3.5.1
   ATP + Deamino-NAD+ + L-Glutamine + H2O -> AMP + L-Glutamate + H+ + NAD+ + Diphosphate  (cytosol)
   Genes: WP_007192076.1 or WP_007192854.1

2. Nicotinamide ribonucleotide phosphohydrolase, EC 3.1.3.5
   H2O + NMN -> Phosphate + N Ribosylnicotinamide C11H15N2O5  (cytosol)
   Genes: WP_007191664.1 or WP_007192074.1 or WP_007194147.1 or WP_007195450.1

3. Purine nucleoside phosphorylase, EC 2.4.2.1
   Phosphate + N Ribosylnicotinamide C11H15N2O5 <-> H+ + Nicotinamide + Alpha-D-Ribose 1-phosphate  (cytosol)

4. Nucleotide phosphatase, EC 2.4.2.1
   H+ + Nicotinate + Alpha-D-Ribose 1-phosphate -> Phosphate + Nicotinate D-ribonucleoside  (cytosol)

5. Nicotinate D-ribonucleotide synthase (ATP), EC 2.7.1.173
   ATP + Nicotinate D-ribonucleoside -> ADP + H+ + Nicotinate D-ribonucleotide  (cytosol)
   Genes: WP_007192074.1 or WP_007194147.1 or WP_007195450.1

6. 5'-nucleotidase, EC 3.1.3.5
   H2O + Nicotinate D-ribonucleotide -> Phosphate + Nicotinate D-ribonucleoside  (cytosol)
   Genes: WP_007191664.1

Genes: WP_007192076.1, WP_007192854.1, WP_007192074.1, WP_007194147.1, WP_007195450.1, WP_007191664.1